Spermidine biosynthesis in Denitrobaculum tricleocarpae

Class: Amine and polyamine biosynthesis. Proteins placed by automatic annotation (unreviewed entries).

Sub-pathway: spermidine from putrescine
Step 1 of 1: spermidine synthase (EC 2.5.1.16). Genes: speE (FKG95_17230, A0A545TM52), speE (FKG95_02370, A0A545U1X6)
  S-adenosyl 3-(methylsulfanyl)propylamine + putrescine = S-methyl-5'-thioadenosine + spermidine + H(+) [RHEA:12721]
